Phospholipid metabolism in Domibacillus epiphyticus

Class: Lipid metabolism. Proteins placed by automatic annotation (unreviewed entries).

Member: acyl phosphate:glycerol-3-phosphate acyltransferase (EC 2.3.1.275). Genes: plsY (BTO28_09935, A0A1V2A7F0)
  an acyl phosphate + sn-glycerol 3-phosphate = a 1-acyl-sn-glycero-3-phosphate + phosphate [RHEA:34075]
Member: phosphate acyltransferase (EC 2.3.1.274). Genes: plsX (BTO28_00530, A0A1V2AC74)
  a fatty acyl-[ACP] + phosphate = an acyl phosphate + holo-[ACP] [RHEA:42292]
